Hydrolases: acting on ester bonds (EC 3.1) in the metabolic network rhea_METJA of Methanocaldococcus jannaschii (strain ATCC 43067 / DSM 2661 / JAL-1 / JCM 10045 / NBRC 100440) (Methanococcus jannaschii)

- NAD(+) + phosphate <=> NADP(+) + H2O [generic compartment 1]. Genes: MJ_RS04915. EC 3.1.3.108, 3.1.3.2
- adenosine + phosphate <=> adenosine 2'-phosphate + H2O [generic compartment 1]. Genes: MJ_RS04915. EC 3.1.3.25
- NADH + phosphate <=> NADPH + H2O [generic compartment 1]. Genes: MJ_RS04915. EC 3.1.3.108
- inositol-phosphate phosphatase: myo-inositol + phosphate <=> a myo-inositol phosphate + H2O [generic compartment 1]. Genes: MJ_RS00555. EC 3.1.3.25
- RNA 2',3'-cyclic 3'-phosphodiesterase: a 3'-end 2',3'-cyclophospho-ribonucleotide-RNA + H2O <=> a 3'-end 2'-phospho-ribonucleotide-RNA [generic compartment 1]. Genes: thpR. EC 3.1.4.58
- D-aminoacyl-tRNA deacylase: a tRNA + a D-alpha-amino acid <=> a D-aminoacyl-tRNA + H2O [generic compartment 1]. Genes: MJ_RS00875. EC 3.1.1.96
- D-aminoacyl-tRNA deacylase: glycyl-tRNA(Ala) + H2O <=> tRNA(Ala) + glycine [generic compartment 1]. Genes: MJ_RS00875. EC 3.1.1.96
- peptidyl-tRNA hydrolase: a tRNA + an N-acyl-L-amino acid <=> an N-acyl-L-alpha-aminoacyl-tRNA + H2O [generic compartment 1]. Genes: pth2. EC 3.1.1.29
- phosphoserine phosphatase: O-phospho-D-serine + H2O <=> D-serine + phosphate [generic compartment 1]. Genes: serB. EC 3.1.3.3
- 2-phosphosulfolactate phosphatase: (2R)-O-phospho-3-sulfolactate + H2O <=> (2R)-3-sulfolactate + phosphate [generic compartment 1]. Genes: comB. EC 3.1.3.71
- 7,8-dihydroneopterin 2',3'-cyclic phosphate phosphodiesterase: 7,8-dihydroneopterin 3'-phosphate + H(+) <=> 7,8-dihydroneopterin 2',3'-cyclic phosphate + H2O [generic compartment 1]. Genes: mptB. EC 3.1.4.56
- 7,8-dihydroneopterin 2',3'-cyclic phosphate phosphodiesterase: 7,8-dihydroneopterin 2'-phosphate + H(+) <=> 7,8-dihydroneopterin 2',3'-cyclic phosphate + H2O [generic compartment 1]. Genes: mptB. EC 3.1.4.56
- 5'-nucleotidase: a ribonucleoside + phosphate <=> a ribonucleoside 5'-phosphate + H2O [generic compartment 1]. Genes: surE. EC 3.1.3.5
- fructose-bisphosphatase: beta-D-fructose 6-phosphate + phosphate <=> beta-D-fructose 1,6-bisphosphate + H2O [generic compartment 1]. Genes: MJ_RS00555 or fbp or MJ_RS04915. EC 3.1.3.11
- phosphoserine phosphatase: O-phospho-L-serine + H2O <=> L-serine + phosphate [generic compartment 1]. Genes: serB. EC 3.1.3.3
